L-arginine biosynthesis in Mucilaginibacter ginsenosidivorans

Class: Amino-acid biosynthesis. Proteins placed by automatic annotation (unreviewed entries).

Sub-pathway: N(2)-acetyl-L-ornithine from L-glutamate
Step 2 of 4: acetylglutamate kinase (EC 2.7.2.8). Genes: argB (FRZ54_18490, A0A5B8UZ43)
  N-acetyl-L-glutamate + ATP = N-acetyl-L-glutamyl 5-phosphate + ADP [RHEA:14629]
Step 3 of 4: N-acetyl-gamma-glutamyl-phosphate reductase (EC 1.2.1.38). Genes: argC (FRZ54_06800, A0A5B8UTR9)
  N-acetyl-L-glutamate 5-semialdehyde + phosphate + NADP(+) = N-acetyl-L-glutamyl 5-phosphate + NADPH + H(+) [RHEA:21588]

Sub-pathway: carbamoyl phosphate from bicarbonate
Step 1 of 1: carbamoyl-phosphate synthase (glutamine-hydrolyzing) (EC 6.3.5.5). Genes: carA (FRZ54_22805, A0A5B8V1E9)
  hydrogencarbonate + L-glutamine + 2 ATP + H2O = carbamoyl phosphate + L-glutamate + 2 ADP + phosphate + 2 H(+) [RHEA:18633]
  L-glutamine + H2O = L-glutamate + NH4(+) [RHEA:15889]

Sub-pathway: L-arginine from L-ornithine and carbamoyl phosphate
Step 3 of 3: argininosuccinate lyase (EC 4.3.2.1). Genes: argH (FRZ54_13260, A0A5B8UXU3)
  2-(N(omega)-L-arginino)succinate = fumarate + L-arginine [RHEA:24020]

Not placed at a step:
Member: N-succinylornithine carbamoyltransferase (EC 2.1.3.11). Genes: argF' (FRZ54_18475, A0A5B8V0A8)
  N(2)-succinyl-L-ornithine + carbamoyl phosphate = N(2)-succinyl-L-citrulline + phosphate + H(+) [RHEA:25884]
Other members. Genes: argG (FRZ54_18455, A0A5B8UZL5)
